One carbon pool by folate - Limibacterium fermenti
KEGG pathway lfg00670
Organism: Limibacterium fermenti (Prokaryotes > Bacteria > Bacteroidota > Limibacterium)
Derived from the reference map by orthology, which does not show that the pathway is active here.
Only part of this genome's gene assignments is listed here.
Class: Metabolism > Metabolism of cofactors and vitamins

C1-unit interconversion, prokaryotes (module M00140, partly present):
(1) Tetrahydrofolate <=> 5,10-Methylenetetrahydrofolate. 5,10-Methylenetetrahydrofolate + Glycine + H2O <=> Tetrahydrofolate + L-Serine (R00945, EC 2.1.2.1). Catalysed by glycine hydroxymethyltransferase: glyA (ABNK31_03185).
(2) 5,10-Methylenetetrahydrofolate <=> 5,10-Methenyltetrahydrofolate. 5,10-Methylenetetrahydrofolate + NADP+ <=> 5,10-Methenyltetrahydrofolate + NADPH (R01220, EC 1.5.1.5). Catalysed by methylenetetrahydrofolate dehydrogenase (NADP+) / methenyltetrahydrofolate cyclohydrolase: folD (ABNK31_09375).
(3) 5,10-Methenyltetrahydrofolate <=> 10-Formyltetrahydrofolate. 5,10-Methenyltetrahydrofolate + H2O <=> 10-Formyltetrahydrofolate + H+ (R01655, EC 3.5.4.9). Catalysed by methylenetetrahydrofolate dehydrogenase (NADP+) / methenyltetrahydrofolate cyclohydrolase: folD.
(4) 10-Formyltetrahydrofolate <=> Tetrahydrofolate. Reaction R00943.

Methionine degradation (module M00035, partly present):
(1) L-Methionine => S-Adenosyl-L-methionine. Orthophosphate + Diphosphate + S-Adenosyl-L-methionine <=> ATP + L-Methionine + H2O (R00177, EC 2.5.1.6). Catalysed by S-adenosylmethionine synthetase: metK (ABNK31_04130).
(2) S-Adenosyl-L-methionine => S-Adenosyl-L-homocysteine. Reaction R04858.
(3) S-Adenosyl-L-homocysteine => L-Homocysteine. S-Adenosyl-L-homocysteine + H2O <=> Adenosine + L-Homocysteine (R00192, EC 3.13.2.1). Catalysed by adenosylhomocysteinase: ahcY (ABNK31_05900).
(4) L-Serine + L-Homocysteine => L-Cystathionine. Reaction R01290.

Further reactions:
- 5-Methyltetrahydrofolate <=> Tetrahydrofolate. 5-Methyltetrahydrofolate + L-Homocysteine <=> Tetrahydrofolate + L-Methionine (R00946, EC 2.1.1.13). Catalysed by 5-methyltetrahydrofolate--homocysteine methyltransferase: metH (ABNK31_04200).
- Tetrahydrofolate <=> 5,10-Methylenetetrahydrofolate. [Protein]-S8-aminomethyldihydrolipoyllysine + Tetrahydrofolate <=> Dihydrolipoylprotein + 5,10-Methylenetetrahydrofolate + Ammonia (R04125, EC 2.1.2.10). Catalysed by glycine cleavage system T protein (aminomethyltransferase): gcvT (ABNK31_10460).
- 5,10-Methenyltetrahydrofolate => Folinic acid. Folinic acid <=> 5,10-Methenyltetrahydrofolate + H2O (R02300, EC 2.1.2.10). Catalysed by glycine cleavage system T protein (aminomethyltransferase): gcvT.
- 10-Formyltetrahydrofolate <=> Tetrahydrofolate. 10-Formyltetrahydrofolate + 1-(5'-Phosphoribosyl)-5-amino-4-imidazolecarboxamide <=> Tetrahydrofolate + 1-(5'-Phosphoribosyl)-5-formamido-4-imidazolecarboxamide (R04560, EC 2.1.2.3). Catalysed by phosphoribosylaminoimidazolecarboxamide formyltransferase / IMP cyclohydrolase: purH (ABNK31_07555).

Other genes on the map:
- gcvP (ABNK31_06480): glycine cleavage system P protein (glycine dehydrogenase) [K00281; EC 1.4.4.2]
- lpdA (ABNK31_03840): dihydrolipoyl dehydrogenase [K00382; EC 1.8.1.4]
- lpdA (ABNK31_06075): dihydrolipoyl dehydrogenase [K00382; EC 1.8.1.4]
- gcvH (ABNK31_15050): glycine cleavage system H protein [K02437]

Modules complete in this genome:
- Glycine cleavage system (M00621)
